One subsystem of AGORA2 Porphyromonas gingivicanis JCM 15907, a genome-scale metabolic model of Porphyromonas gingivicanis JCM 15907, version 2.01: 4 reactions and 3 genes.
Reactions are grouped by the subsystem they have in other AGORA2 strains.

reaction | equation | compartment | EC | gene rule | PMID
Acetoacetyl Coenzyme A:Acetate Coa-Transferase | Acetoacetate + ATP + CoA → Acetoacetyl-CoA + AMP + Diphosphate | cytoplasm | 6.2.1.16 | JCM15907_RS01450 and unknown gene | -
2-Oxobutanoate formate lyase | 2-Oxobutanoate + CoA → Formate + Propanoyl-CoA | cytoplasm | 2.3.1.54 | - | -
Phosphate acetyltransferase | phosphate + Propanoyl-CoA → CoA + Propanoyl phosphate | cytoplasm | 2.3.1.8 | JCM15907_RS09135 | -
Propionate kinase | ADP + Propanoyl phosphate ⇌ ATP + Propionate | cytoplasm | 2.7.2.1 | JCM15907_RS09140 | -

Subsystem: Propanoate metabolism